Spliceosome - Crocuta crocuta (spotted hyena)
KEGG pathway ccru03040
Organism: Crocuta crocuta (spotted hyena) (Eukaryotes > Animals > Mammals > Carnivora)
Genes are placed on KEGG's reference pathway by orthology. The organism may not use every step.
Only part of this genome's gene assignments is listed here.
Class: Genetic Information Processing > Transcription

After transcription, eukaryotic mRNA precursors contain protein-coding exons and noncoding introns. In the following splicing, introns are excised and exons are joined by a macromolecular complex, the spliceosome. The standard spliceosome is made up of five small nuclear ribonucleoproteins (snRNPs), U1, U2, U4, U5, and U6 snRNPs, and several spliceosome-associated proteins (SAPs). Spliceosomes are not a simple stable complex, but a dynamic family of particles that assemble on the mRNA precursor and help fold it into a conformation that allows transesterification to proceed. Various spliceosome forms (e.g. A-, B- and C-complexes) have been identified.

Genes:
- HSPA8 (144230723): heat shock cognate 71 kDa protein [K03283]
- SNW1 (144220414): SNW domain-containing protein 1 [K06063]
- PPIH (144221516): peptidyl-prolyl isomerase H (cyclophilin H) [K09567; EC 5.2.1.8]
- PRPF19 (144218888): pre-mRNA-processing factor 19 [K10599; EC 2.3.2.27]
- SNRPB (144233907): small nuclear ribonucleoprotein B and B' [K11086]
- SNRPD1 (144243147): small nuclear ribonucleoprotein D1 [K11087]
- SNRPD3 (144240872): small nuclear ribonucleoprotein D3 [K11088]
- SNRPA (144239699): U1 small nuclear ribonucleoprotein A [K11091]
- SNRPA1 (144230186): U2 small nuclear ribonucleoprotein A' [K11092]
- SNRNP70 (144217784): U1 small nuclear ribonucleoprotein 70kDa [K11093]
- SNRPB2 (144220054): U2 small nuclear ribonucleoprotein B'' [K11094]
- SNRPD2 (144217591): small nuclear ribonucleoprotein D2 [K11096]
- SNRPE (144238201): small nuclear ribonucleoprotein E [K11097]
- SNRPF (144238362): small nuclear ribonucleoprotein F [K11098]
- SART1 (144227995): U4/U6.U5 tri-snRNP-associated protein 1 [K11984]
- LSM2 (144228985): U6 snRNA-associated Sm-like protein LSm2 [K12621]
- LSM3 (144231274): U6 snRNA-associated Sm-like protein LSm3 [K12622]
- 144231774: U6 snRNA-associated Sm-like protein LSm3 [K12622]
- LSM4 (144242420): U6 snRNA-associated Sm-like protein LSm4 [K12623]
- LSM5 (144240998): U6 snRNA-associated Sm-like protein LSm5 [K12624]
- LSM6 (144224832): U6 snRNA-associated Sm-like protein LSm6 [K12625]
- LSM7 (144228730): U6 snRNA-associated Sm-like protein LSm7 [K12626]
- LSM8 (144233047): U6 snRNA-associated Sm-like protein LSm8 [K12627]
- PRPF4 (144236259): U4/U6 small nuclear ribonucleoprotein PRP4 [K12662]
- PPIL1 (144224068): peptidyl-prolyl cis-trans isomerase-like 1 [K12733; EC 5.2.1.8]
- HNRNPA3 (144220768): heterogeneous nuclear ribonucleoprotein A3 isoform X1 [K12741]
- HNRNPA1 (144222819): heterogeneous nuclear ribonucleoprotein A1 isoform X1 [K12741]
- DDX46 (144235199): ATP-dependent RNA helicase DDX46/PRP5 [K12811; EC 5.6.2.7]
- DDX39B (144228951): ATP-dependent RNA helicase UAP56/SUB2 [K12812; EC 5.6.2.7]
- DHX16 (144224121): pre-mRNA-splicing factor ATP-dependent RNA helicase DHX16 [K12813; EC 5.6.2.6]
- DHX38 (144225185): pre-mRNA-splicing factor ATP-dependent RNA helicase DHX38/PRP16 [K12815; EC 5.6.2.6]
- DHX8 (144217929): ATP-dependent RNA helicase DHX8/PRP22 [K12818; EC 5.6.2.6]
- DHX15 (144241920): pre-mRNA-splicing factor ATP-dependent RNA helicase DHX15/PRP43 [K12820; EC 5.6.2.6]
- PRPF40B (144222738): pre-mRNA-processing factor 40 [K12821]
- PRPF40A (144234429): pre-mRNA-processing factor 40 [K12821]
- TCERG1 (144239044): transcription elongation regulator 1 [K12824]
- SF3A1 (144229532): splicing factor 3A subunit 1 [K12825]
- SF3A2 (144228724): splicing factor 3A subunit 2 [K12826]
- SF3A3 (144222619): splicing factor 3A subunit 3 [K12827]
- SF3B1 (144216449): splicing factor 3B subunit 1 [K12828]
- SF3B3 (144225165): splicing factor 3B subunit 3 [K12830]
- SF3B4 (144238713): splicing factor 3B subunit 4 [K12831]
- SF3B5 (144241471): splicing factor 3B subunit 5 [K12832]
- SF3B6 (144239915): pre-mRNA branch site protein p14 [K12833]
- PHF5A (144226542): PHD finger-like domain-containing protein 5A [K12834]
- DDX42 (144245019): ATP-dependent RNA helicase DDX42 [K12835; EC 5.6.2.7]
- U2AF1L4 (144239662): splicing factor U2AF 35 kDa subunit [K12836]
- U2AF2 (144225703): splicing factor U2AF 65 kDa subunit [K12837]
- SMNDC1 (144230239): survival of motor neuron-related-splicing factor 30 [K12839]
- RBM17 (144227013): splicing factor 45 [K12840]
- CHERP (144242183): calcium homeostasis endoplasmic reticulum protein [K12841]
- U2SURP (144225506): U2-associated protein SR140 [K12842]
- PRPF3 (144238676): U4/U6 small nuclear ribonucleoprotein PRP3 [K12843]
- PRPF31 (144225760): U4/U6 small nuclear ribonucleoprotein PRP31 [K12844]
- SNU13 (144226547): U4/U6 small nuclear ribonucleoprotein SNU13 [K12845]
- SNRNP27 (144233443): U4/U6.U5 tri-snRNP-associated protein 3 [K12846]
- USP39 (144221460): U4/U6.U5 tri-snRNP-associated protein 2 [K12847]
- ZMAT2 (144235267): U4/U6.U5 tri-snRNP component SNU23 [K12848]
- PRPF38A (144244400): pre-mRNA-splicing factor 38A [K12849]
- PRPF38B (144232716): pre-mRNA-splicing factor 38B [K12850]
- EFTUD2 (144217931): 116 kDa U5 small nuclear ribonucleoprotein component [K12852]
- SNRNP200 (144239376): pre-mRNA-splicing helicase BRR2 [K12854; EC 5.6.2.6]
- PRPF6 (144225637): pre-mRNA-processing factor 6 [K12855]
- PRPF8 (144219578): pre-mRNA-processing factor 8 [K12856]
- CDC5L (144232143): pre-mRNA-splicing factor CDC5/CEF1 [K12860]
- BCAS2 (144233936): pre-mRNA-splicing factor SPF27 [K12861]
- PLRG1 (144237266): pleiotropic regulator 1 [K12862]
- CWC15 (144240655): protein CWC15 [K12863]
- CTNNBL1 (144243697): beta-catenin-like protein 1 [K12864]
- PQBP1 (144222454): polyglutamine-binding protein 1 [K12865]
- XAB2 (144216392): pre-mRNA-splicing factor SYF1 [K12867]
- ISY1 (144233835): pre-mRNA-splicing factor ISY1 [K12870]
- RBM22 (144235486): pre-mRNA-splicing factor RBM22/SLT11 [K12872]
- BUD31 (144227143): bud site selection protein 31 [K12873]
- AQR (144237963): intron-binding protein aquarius [K12874]
- ACIN1 (144236723): apoptotic chromatin condensation inducer in the nucleus [K12875]
- RBM8A (144222919): RNA-binding protein 8A [K12876]
- MAGOHB (144232023): protein mago nashi [K12877]
- MAGOH (144244473): protein mago nashi [K12877]
- THOC1 (144243131): THO complex subunit 1 [K12878]
- THOC2 (144231090): THO complex subunit 2 [K12879]
- THOC3 (144225884): THO complex subunit 3 [K12880]
- ALYREF (144225360): THO complex subunit 4 [K12881]
- NCBP1 (144225033): nuclear cap-binding protein subunit 1 [K12882]
- NCBP2 (144234374): nuclear cap-binding protein subunit 2 [K12883]
- 144244319: nuclear cap-binding protein subunit 2 [K12883]
- RBMXL2 (144238949): heterogeneous nuclear ribonucleoprotein G [K12885]
- RBMX (144239836): heterogeneous nuclear ribonucleoprotein G [K12885]
- SRSF1 (144230560): serine/arginine-rich splicing factor 1 [K12890]
- SRSF3 (144224072): serine/arginine-rich splicing factor 3 [K12892]
- SRSF5 (144234006): serine/arginine-rich splicing factor 4/5/6 [K12893]
- SRSF4 (144241338): serine/arginine-rich splicing factor 4/5/6 [K12893]
- SRSF6 (144243747): serine/arginine-rich splicing factor 4/5/6 [K12893]
- SRSF7 (144231703): serine/arginine-rich splicing factor 7 [K12896]
- TRA2B (144223613): transformer-2 protein [K12897]
- TRA2A (144241018): transformer-2 protein [K12897]
- EIF4A3 (144224320): ATP-dependent RNA helicase [K13025; EC 5.6.2.7]
- SF1 (144227939): splicing factor 1 [K13095]
- FUS (144228497): RNA-binding protein FUS [K13098]
- GPKOW (144222462): G patch domain and KOW motifs-containing protein [K13101]
- BUD13 (144242652): pre-mRNA-splicing factor CWC26 [K13106]
- THOC5 (144229544): THO complex subunit 5 [K13174]
- THOC6 (144230331): THO complex subunit 6 [K13175]
- THOC7 (144228438): THO complex subunit 7 [K13176]
- 144235085: U5 spliceosomal RNA [K14279]
- CASC3 (144244026): protein CASC3 [K14323]
- SRSF9 (144233210): serine/arginine-rich splicing factor 9 [K21123]
- YJU2 (144216394): splicing factor YJU2 [K28527]
